IMP biosynthesis via de novo pathway in Setaria viridis

Class: Purine metabolism. Proteins placed by automatic annotation (unreviewed entries).

Sub-pathway: IMP from 5-formamido-1-(5-phospho-D-ribosyl)imidazole-4-carboxamide
Step 1 of 1: IMP cyclohydrolase (EC 3.5.4.10); phosphoribosylaminoimidazolecarboxamide formyltransferase (EC 2.1.2.3). Genes: SEVIR_6G025800v2 (A0A4U6U2D3), SEVIR_2G314600v2 (A0A4U6VYE6)
  IMP + H2O = 5-formamido-1-(5-phospho-D-ribosyl)imidazole-4-carboxamide [RHEA:18445]
  (6R)-10-formyltetrahydrofolate + 5-amino-1-(5-phospho-beta-D-ribosyl)imidazole-4-carboxamide = 5-formamido-1-(5-phospho-D-ribosyl)imidazole-4-carboxamide + (6S)-5,6,7,8-tetrahydrofolate [RHEA:22192]

Sub-pathway: N(1)-(5-phospho-D-ribosyl)glycinamide from 5-phospho-alpha-D-ribose 1-diphosphate
Step 1 of 2: amidophosphoribosyltransferase (EC 2.4.2.14). Genes: SEVIR_5G402700v2 (A0A4U6UUW7), SEVIR_3G237100v2 (A0A4U6VFE2)
  5-phospho-beta-D-ribosylamine + L-glutamate + diphosphate = 5-phospho-alpha-D-ribose 1-diphosphate + L-glutamine + H2O [RHEA:14905]
Step 2 of 2: phosphoribosylamine--glycine ligase (EC 6.3.4.13). Genes: SEVIR_8G086500v2 (A0A4U6TRB3)
  5-phospho-beta-D-ribosylamine + glycine + ATP = N(1)-(5-phospho-beta-D-ribosyl)glycinamide + ADP + phosphate + H(+) [RHEA:17453]

Sub-pathway: N(2)-formyl-N(1)-(5-phospho-D-ribosyl)glycinamide from N(1)-(5-phospho-D-ribosyl)glycinamide (10-formyl THF route)
Step 1 of 1: phosphoribosylglycinamide formyltransferase 1 (EC 2.1.2.2). Genes: SEVIR_7G108500v2 (A0A4V6D3Y6)
  N(1)-(5-phospho-beta-D-ribosyl)glycinamide + (6R)-10-formyltetrahydrofolate = N(2)-formyl-N(1)-(5-phospho-beta-D-ribosyl)glycinamide + (6S)-5,6,7,8-tetrahydrofolate + H(+) [RHEA:15053]

Sub-pathway: 5-amino-1-(5-phospho-D-ribosyl)imidazole from N(2)-formyl-N(1)-(5-phospho-D-ribosyl)glycinamide
Step 1 of 2: phosphoribosylformylglycinamidine synthase (EC 6.3.5.3). Genes: SEVIR_9G115500v2 (A0A4U6STR1), SEVIR_9G223800v2 (A0A4U6SYL8)
  N(2)-formyl-N(1)-(5-phospho-beta-D-ribosyl)glycinamide + L-glutamine + ATP + H2O = 2-formamido-N(1)-(5-O-phospho-beta-D-ribosyl)acetamidine + L-glutamate + ADP + phosphate + H(+) [RHEA:17129]
Step 2 of 2: phosphoribosylformylglycinamidine cyclo-ligase (EC 6.3.3.1). Genes: SEVIR_3G113900v2 (A0A4U6VAZ9)
  2-formamido-N(1)-(5-O-phospho-beta-D-ribosyl)acetamidine + ATP = 5-amino-1-(5-phospho-beta-D-ribosyl)imidazole + ADP + phosphate + H(+) [RHEA:23032]

Sub-pathway: 5-amino-1-(5-phospho-D-ribosyl)imidazole-4-carboxylate from 5-amino-1-(5-phospho-D-ribosyl)imidazole (carboxylase route)
Step 1 of 1: phosphoribosylaminoimidazole carboxylase (EC 4.1.1.21). Genes: SEVIR_5G139300v2 (A0A4U6UII8)
  5-amino-1-(5-phospho-D-ribosyl)imidazole-4-carboxylate + H(+) = 5-amino-1-(5-phospho-beta-D-ribosyl)imidazole + CO2 [RHEA:10792]

Sub-pathway: 5-amino-1-(5-phospho-D-ribosyl)imidazole-4-carboxamide from 5-amino-1-(5-phospho-D-ribosyl)imidazole-4-carboxylate
Step 1 of 2: phosphoribosylaminoimidazolesuccinocarboxamide synthase (EC 6.3.2.6). Genes: SEVIR_2G250300v2 (A0A4U6VX28)
  5-amino-1-(5-phospho-D-ribosyl)imidazole-4-carboxylate + L-aspartate + ATP = (2S)-2-[5-amino-1-(5-phospho-beta-D-ribosyl)imidazole-4-carboxamido]succinate + ADP + phosphate + 2 H(+) [RHEA:22628]
Step 2 of 2: adenylosuccinate lyase (EC 4.3.2.2). Genes: SEVIR_9G430300v2 (A0A4U6T7K7)
  (2S)-2-[5-amino-1-(5-phospho-beta-D-ribosyl)imidazole-4-carboxamido]succinate = 5-amino-1-(5-phospho-beta-D-ribosyl)imidazole-4-carboxamide + fumarate [RHEA:23920]
  N(6)-(1,2-dicarboxyethyl)-AMP = fumarate + AMP [RHEA:16853]
